A KEGG organism pathway
Organism: Pongo pygmaeus (Bornean orangutan) (Eukaryotes > Animals > Mammals > Primates)
Projected from a reference pathway through KEGG orthologs, so not all of it need apply to this organism.

[Reactions]
* Riboflavin => FMN. ATP + Riboflavin <=> ADP + FMN (R00549, EC 2.7.1.26). Catalysed by riboflavin kinase: 129013806, RFK (129044736).
* FMN => FAD. ATP + FMN <=> Diphosphate + FAD (R00161, EC 2.7.7.2). Catalysed by FAD synthetase: FLAD1 (129018395).
* FMN => Riboflavin. FMN + H2O <=> Riboflavin + Orthophosphate (R00548, EC 3.1.3.2). Catalysed by tartrate-resistant acid phosphatase type 5: ACP5 (129020124); low molecular weight phosphotyrosine protein phosphatase: ACP1 (129028207), 129045118; lysosomal acid phosphatase: ACP2 (129008020).
* Riboflavin => Reduced riboflavin. Reduced riboflavin + NADP+ <=> Riboflavin + NADPH + H+ (R05707, EC 1.5.1.30). Catalysed by biliverdin reductase / flavin reductase: BLVRB (129020793).
* FAD => FMN. FAD + H2O <=> AMP + FMN (R00160, EC 3.6.1.9). Catalysed by ectonucleotide pyrophosphatase/phosphodiesterase family member 1/3: ENPP3 (129038852), ENPP1 (129038923).
* FAD => FADH2. FAD + NADPH + H+ <=> FADH2 + NADP+ (R09520, EC 1.5.1.30). Catalysed by biliverdin reductase / flavin reductase: BLVRB.

This pathway is Riboflavin metabolism - Pongo pygmaeus (Bornean orangutan).
KEGG pathway ppyg00740
Class: Metabolism > Metabolism of cofactors and vitamins
